Organism: Fermentimonas caenicola. Proteins placed by automatic annotation (unreviewed entries).

Other members. Genes: efp2 (ING2E5B_2119, A0A098C4J6)

Pathway: polypeptide chain elongation (protein biosynthesis) in Fermentimonas caenicola.
